Taurine biosynthesis in Amblyomma aureolatum

Class: Organosulfur biosynthesis. Proteins placed by automatic annotation (unreviewed entries).

Sub-pathway: hypotaurine from L-cysteine
Step 1 of 2: cysteine dioxygenase (EC 1.13.11.20). Genes: A0A1E1XIU4
  L-cysteine + O2 = 3-sulfino-L-alanine + H(+) [RHEA:20441]
